Organism: Secundilactobacillus malefermentans CBA3618, genome GCF_008033155.1 (Bacilli); 7 of 12 orthologous groups of one pathway present.

- MetL1, Aspartate kinase (COG0527; EC 2.7.2.4): FGL90_RS05360 (WP_010620405.1, 457 aa)
- Asd, Aspartate-semialdehyde dehydrogenase (COG0136; EC 1.2.1.11): FGL90_RS05390 (WP_010620399.1, 358 aa)
- DapA, 4-hydroxy-tetrahydrodipicolinate synthase (COG0329; EC 4.3.3.7): FGL90_RS05375 (WP_147657218.1, 306 aa)
- DapB, 4-hydroxy-tetrahydrodipicolinate reductase (COG0289; EC 1.17.1.8): FGL90_RS05380 (WP_147657220.1, 259 aa)
- DapD, Tetrahydrodipicolinate N-succinyltransferase (COG2171; EC 2.3.1.117): FGL90_RS05365 (WP_147657216.1, 236 aa)
- DapF, Diaminopimelate epimerase (COG0253; EC 5.1.1.7): FGL90_RS05355 (WP_147657214.1, 336 aa)
- LysA, Diaminopimelate decarboxylase (COG0019; EC 4.1.1.20): FGL90_RS03065 (WP_010619356.1, 434 aa)
Not found in this genome: AbgB (COG1473), ARO8 (COG1167), LysX (COG0189), Lys2b (COG3320), Saccharopine reductase (COG1748)

Pathway or system: Lysine biosynthesis.
